# Histidine metabolism - Pontibacillus chungwhensis
KEGG pathway pchu00340
Organism: Pontibacillus chungwhensis (Prokaryotes > Bacteria > Bacilli > Pontibacillus)
Derived from the reference map by orthology, which does not show that the pathway is active here.
Class: Metabolism > Amino acid metabolism

Histidine biosynthesis, PRPP => histidine (module M00026, complete in this genome)
(1) 5-Phospho-alpha-D-ribose 1-diphosphate <=> 1-(5-Phospho-D-ribosyl)-ATP. 1-(5-Phospho-D-ribosyl)-ATP + Diphosphate <=> ATP + 5-Phospho-alpha-D-ribose 1-diphosphate (R01071, EC 2.4.2.17). Catalysed by ATP phosphoribosyltransferase: hisG (QNI29_17795); ATP phosphoribosyltransferase regulatory subunit: QNI29_17800.
(2) 1-(5-Phospho-D-ribosyl)-ATP => Phosphoribosyl-AMP. 1-(5-Phospho-D-ribosyl)-ATP + H2O <=> Phosphoribosyl-AMP + Diphosphate (R04035, EC 3.6.1.31). Catalysed by phosphoribosyl-AMP cyclohydrolase / phosphoribosyl-ATP pyrophosphohydrolase: hisIE (QNI29_17765).
(3) Phosphoribosyl-AMP => 5-(5-Phospho-D-ribosylaminoformimino)-1-(5-phosphoribosyl)-imidazole-4-carboxamide. Phosphoribosyl-AMP + H2O <=> 5-(5-Phospho-D-ribosylaminoformimino)-1-(5-phosphoribosyl)-imidazole-4-carboxamide (R04037, EC 3.5.4.19). Catalysed by phosphoribosyl-AMP cyclohydrolase / phosphoribosyl-ATP pyrophosphohydrolase: hisIE.
(4) 5-(5-Phospho-D-ribosylaminoformimino)-1-(5-phosphoribosyl)-imidazole-4-carboxamide <=> N-(5'-Phospho-D-1'-ribulosylformimino)-5-amino-1-(5''-phospho-D-ribosyl)-4-imidazolecarboxamide (R04640, EC 5.3.1.16). Catalysed by phosphoribosylformimino-5-aminoimidazole carboxamide ribotide isomerase: hisA (QNI29_17775).
(5) N-(5'-Phospho-D-1'-ribulosylformimino)-5-amino-1-(5''-phospho-D-ribosyl)-4-imidazolecarboxamide => D-erythro-1-(Imidazol-4-yl)glycerol 3-phosphate. N-(5'-Phospho-D-1'-ribulosylformimino)-5-amino-1-(5''-phospho-D-ribosyl)-4-imidazolecarboxamide + L-Glutamine <=> D-erythro-1-(Imidazol-4-yl)glycerol 3-phosphate + 1-(5'-Phosphoribosyl)-5-amino-4-imidazolecarboxamide + L-Glutamate (R04558, EC 4.3.2.10). Catalysed by imidazole glycerol-phosphate synthase subunit HisF: hisF (QNI29_17770); imidazole glycerol-phosphate synthase subunit HisH: hisH (QNI29_17780).
(6) D-erythro-1-(Imidazol-4-yl)glycerol 3-phosphate => 3-(Imidazol-4-yl)-2-oxopropyl phosphate. D-erythro-1-(Imidazol-4-yl)glycerol 3-phosphate <=> 3-(Imidazol-4-yl)-2-oxopropyl phosphate + H2O (R03457, EC 4.2.1.19). Catalysed by imidazoleglycerol-phosphate dehydratase: hisB (QNI29_17785).
(7) 3-(Imidazol-4-yl)-2-oxopropyl phosphate <=> L-Histidinol phosphate. L-Histidinol phosphate + 2-Oxoglutarate <=> 3-(Imidazol-4-yl)-2-oxopropyl phosphate + L-Glutamate (R03243, EC 2.6.1.9). Catalysed by histidinol-phosphate aminotransferase: hisC (QNI29_11515).
(8) L-Histidinol phosphate => L-Histidinol. L-Histidinol phosphate + H2O <=> L-Histidinol + Orthophosphate (R03013, EC 3.1.3.15). Catalysed by histidinol-phosphatase (PHP family): hisJ (QNI29_16025).
(9) L-Histidinol => L-Histidinal. L-Histidinol + NAD+ <=> L-Histidinal + NADH + H+ (R03012, EC 1.1.1.23). Catalysed by histidinol dehydrogenase: hisD (QNI29_17790).
(10) L-Histidinal => L-Histidine. L-Histidinal + H2O + NAD+ <=> L-Histidine + NADH + H+ (R01163, EC 1.1.1.23). Catalysed by histidinol dehydrogenase: hisD.

Histidine degradation, histidine => N-formiminoglutamate => glutamate (module M00045, complete in this genome)
(1) L-Histidine => Urocanate. L-Histidine <=> Urocanate + Ammonia (R01168, EC 4.3.1.3). Catalysed by histidine ammonia-lyase: hutH (QNI29_05785).
(2) Urocanate => 4-Imidazolone-5-propanoate. 4-Imidazolone-5-propanoate <=> Urocanate + H2O (R02914, EC 4.2.1.49). Catalysed by urocanate hydratase: hutU (QNI29_08290).
(3) 4-Imidazolone-5-propanoate => N-Formimino-L-glutamate. 4-Imidazolone-5-propanoate + H2O <=> N-Formimino-L-glutamate (R02288, EC 3.5.2.7). Catalysed by imidazolonepropionase: hutI (QNI29_08295).
(4) N-Formimino-L-glutamate => N-Formyl-L-glutamate. Reaction R02286. No gene is listed for this step.
(5) N-Formyl-L-glutamate => L-Glutamate. Reaction R00525. No gene is listed for this step.
* Alternative to steps 4-5: N-Formimino-L-glutamate => L-Glutamate. N-Formimino-L-glutamate + H2O <=> L-Glutamate + Formamide (R02285, EC 3.5.3.8). Catalysed by formiminoglutamase: QNI29_08300.

Further reactions
* Imidazole-4-acetaldehyde => Imidazole-4-acetate. Imidazole-4-acetaldehyde + NAD+ + H2O <=> Imidazole-4-acetate + NADH + H+ (R04065, EC 1.2.1.3). Catalysed by aldehyde dehydrogenase (NAD+): QNI29_02240, QNI29_12095, QNI29_13630, QNI29_13960.

Modules complete in this genome
* Histidine biosynthesis, PRPP => histidine (M00026)
* Histidine degradation, histidine => N-formiminoglutamate => glutamate (M00045)
